Roseitalea-porphyridii (paromita98/RECONSTRUCTION-OF-GENOME-SCALE-METABOLIC-MODEL): long-chain fatty acid activation
Organism: Roseitalea porphyridii
33 reactions.

1. Butanoate:CoA ligase (AMP-forming), EC 6.2.1.3
   ATP + CoA + Butyrate -> PPi + H+ + AMP + Butyryl-CoA  (cytosol)
   KEGG R01176; MetaNetX MNXR106852

2. Palmitate:CoA ligase (AMP-forming), EC 6.2.1.3
   ATP + CoA + Palmitate -> PPi + H+ + AMP + Palmitoyl-CoA  (cytosol)
   KEGG R01280; MetaNetX MNXR99153

3. FACOAL140(ISO), EC 6.2.1.3
   ATP + CoA + fa1 -> PPi + AMP + fa1coa  (cytosol)

4. FACOAL150(anteiso), EC 6.2.1.3
   ATP + CoA + fa4 -> PPi + AMP + fa4coa  (cytosol)

5. FACOAL150(ISO), EC 6.2.1.3
   ATP + CoA + fa3 -> PPi + AMP + fa3coa  (cytosol)

6. FACOAL160(ISO), EC 6.2.1.3
   ATP + CoA + fa6 -> PPi + AMP + fa6coa  (cytosol)

7. FACOAL170(anteiso), EC 6.2.1.3
   ATP + CoA + fa12 -> PPi + AMP + fa12coa  (cytosol)

8. FACOAL170(ISO), EC 6.2.1.3
   ATP + CoA + fa11 -> PPi + AMP + fa11coa  (cytosol)

9. acyl-coenzyme A ligase, EC 6.2.1.3
   ATP + CoA + Myristic acid -> PPi + H+ + AMP + Myristoyl-CoA  (cytosol)

10. fatty-acid-CoA ligase (decanoate transport via vectoral Co-A coupling), EC 6.2.1.3
   ATP [cytosol] + CoA [cytosol] + H+ [extracellular space] + Decanoate [extracellular space] -> PPi [cytosol] + 2 H+ [cytosol] + AMP [cytosol] + Decanoyl-CoA [cytosol]

11. fatty-acid-CoA ligase (dodecanoate transport via vectoral Co-A coupling), EC 6.2.1.3
   ATP [cytosol] + CoA [cytosol] + H+ [extracellular space] + ddca [extracellular space] -> PPi [cytosol] + 2 H+ [cytosol] + AMP [cytosol] + Lauroyl-CoA [cytosol]

12. fatty-acid-CoA ligase (tetradecanoate transport via vectoral Co-A coupling), EC 6.2.1.3
   ATP [cytosol] + CoA [cytosol] + H+ [extracellular space] + Myristic acid [extracellular space] -> PPi [cytosol] + 2 H+ [cytosol] + AMP [cytosol] + Myristoyl-CoA [cytosol]

13. fatty-acid-CoA ligase (tetradecenoate transport via vectoral Co-A coupling), EC 6.2.1.3
   ATP [cytosol] + CoA [cytosol] + H+ [extracellular space] + tetradecenoate [extracellular space] -> PPi [cytosol] + H+ [cytosol] + AMP [cytosol] + Tetradecenoyl-CoA [cytosol]

14. fatty-acid-CoA ligase (hexadecanoate transport via vectoral Co-A coupling), EC 6.2.1.3
   ATP [cytosol] + CoA [cytosol] + H+ [extracellular space] + Palmitate [extracellular space] -> PPi [cytosol] + 2 H+ [cytosol] + AMP [cytosol] + Palmitoyl-CoA [cytosol]

15. fatty-acid-CoA ligase (hexadecenoate transport via vectoral Co-A coupling), EC 6.2.1.3
   ATP [cytosol] + CoA [cytosol] + H+ [extracellular space] + hexadecenoate [extracellular space] -> PPi [cytosol] + H+ [cytosol] + AMP [cytosol] + Hexadecenoyl-CoA [cytosol]

16. fatty-acid-CoA ligase (octadecanoate transport via vectoral Co-A coupling), EC 6.2.1.3
   ATP [cytosol] + CoA [cytosol] + H+ [extracellular space] + ocdca [extracellular space] -> PPi [cytosol] + 2 H+ [cytosol] + AMP [cytosol] + strcoa [cytosol]

17. fatty-acid-CoA ligase (octadecenoate transport via vectoral Co-A coupling), EC 6.2.1.3
   ATP [cytosol] + CoA [cytosol] + H+ [extracellular space] + octadecenoate [extracellular space] -> PPi [cytosol] + H+ [cytosol] + AMP [cytosol] + Octadecenoyl-CoA [cytosol]

18. fatty-acid-CoA ligase (hexanoate transport via vectoral Co-A coupling), EC 6.2.1.3
   ATP [cytosol] + CoA [cytosol] + H+ [extracellular space] + Hexanoate [extracellular space] -> PPi [cytosol] + 2 H+ [cytosol] + AMP [cytosol] + Hexanoyl-CoA [cytosol]

19. fatty-acid-CoA ligase (octanoate transport via vectoral Co-A coupling), EC 6.2.1.3
   ATP [cytosol] + CoA [cytosol] + H+ [extracellular space] + octanoate [extracellular space] -> PPi [cytosol] + 2 H+ [cytosol] + AMP [cytosol] + Octanoyl-CoA [cytosol]

20. octanoyl-CoA ligase, EC 6.2.1.3
   ATP + CoA + octanoate -> PPi + H+ + AMP + Octanoyl-CoA  (cytosol)
   MetaNetX MNXR99205

21. fatty-acid--CoA ligase (octadecynoate), EC 6.2.1.3
   ATP + CoA + octadecynoate -> PPi + AMP + Octadecynoyl-CoA  (cytosol)

22. acyl-coenzyme A ligase, EC 6.2.1.3
   ATP + CoA + ocdca -> PPi + H+ + AMP + strcoa  (cytosol)
   MetaNetX MNXR99164

23. acyl-coenzyme A ligase, EC 6.2.1.3
   ATP + CoA + ddca -> PPi + H+ + AMP + Lauroyl-CoA  (cytosol)
   MetaNetX MNXR120051

24. fatty-acid--CoA ligase (decanoate), peroxisomal, EC 6.2.1.3
   ATP + CoA + Decanoate -> PPi + H+ + AMP + Decanoyl-CoA  (cytosol)
   MetaNetX MNXR118203

25. fatty-acid--CoA ligase (Iso-C16:1), EC 6.2.1.3
   ATP + CoA + Fatty acid (Iso-C16:1) <-> PPi + H+ + AMP + Iso-C16:1 CoA  (cytosol)

26. fatty-acid--CoA ligase (anteiso-C17:1), EC 6.2.1.3
   ATP + CoA + Fatty acid (Anteiso-C17:1) <-> PPi + H+ + AMP + Anteiso-C17:1 CoA  (cytosol)

27. fatty-acid--CoA ligase (Iso-C17:1), EC 6.2.1.3
   ATP + CoA + Fatty acid (Iso-C17:1) <-> PPi + H+ + AMP + Iso-C17:1 CoA  (cytosol)

28. fatty-acid--CoA ligase (Iso-C14:0), EC 6.2.1.3
   ATP + CoA + fa1 -> PPi + AMP + Iso-C14:0 CoA  (cytosol)

29. fatty-acid--CoA ligase (anteiso-C15:0), EC 6.2.1.3
   ATP + CoA + fa4 -> PPi + AMP + Anteiso-C15:0 CoA  (cytosol)

30. fatty-acid--CoA ligase (Iso-C15:0), EC 6.2.1.3
   ATP + CoA + fa3 -> PPi + AMP + Iso-C15:0 CoA  (cytosol)

31. fatty-acid--CoA ligase (Iso-C16:0), EC 6.2.1.3
   ATP + CoA + fa6 -> PPi + AMP + Iso-C16:0 CoA  (cytosol)

32. fatty-acid--CoA ligase (Iso-C17:0), EC 6.2.1.3
   ATP + CoA + fa11 -> PPi + AMP + Iso-C17:0 CoA  (cytosol)

33. acyl coa transferase (c18:1(c9)), EC 6.2.1.3
   ATP + CoA + Oleate -> PPi + H+ + AMP + cis-octadec-9-enoyl-coa  (cytosol)
   MetaNetX MNXR122919